Pathway: Glyoxylate and dicarboxylate metabolism - Aliivibrio wodanis
KEGG pathway awd00630
Organism: Aliivibrio wodanis (Prokaryotes > Bacteria > other Gammaproteobacteria > Aliivibrio)
The steps and any description are KEGG's general ones. This genome's genes are matched to them by orthology.
Class: Metabolism > Carbohydrate metabolism

## Glyoxylate cycle (module M00012, complete in this genome)
1. Acetyl-CoA + Oxaloacetate <=> Citrate. Citrate + CoA <=> Acetyl-CoA + H2O + Oxaloacetate (R00351, EC 2.3.3.1). Catalysed by citrate synthase: gltA (AWOD_I_0785).
2. Citrate <=> cis-Aconitate. Citrate <=> cis-Aconitate + H2O (R01325, EC 4.2.1.3). Catalysed by aconitate hydratase 2 / 2-methylisocitrate dehydratase: acnB (AWOD_I_0437).
3. cis-Aconitate <=> Isocitrate. Isocitrate <=> cis-Aconitate + H2O (R01900, EC 4.2.1.3). Catalysed by aconitate hydratase 2 / 2-methylisocitrate dehydratase: acnB.
4. Isocitrate => Glyoxylate. Isocitrate <=> Succinate + Glyoxylate (R00479, EC 4.1.3.1). Catalysed by isocitrate/methylisocitrate lyase: aceA (AWOD_I_2090).
5. Acetyl-CoA + Glyoxylate <=> (S)-Malate. (S)-Malate + CoA <=> Acetyl-CoA + H2O + Glyoxylate (R00472, EC 2.3.3.9). Catalysed by malate synthase: aceB (AWOD_I_2091).
6. (S)-Malate <=> Oxaloacetate. (S)-Malate + NAD+ <=> Oxaloacetate + NADH + H+ (R00342, EC 1.1.1.37). Catalysed by malate dehydrogenase: mdh (AWOD_I_2402).

## Photorespiration (module M00532, partly present)
1. D-Ribulose 1,5-bisphosphate => 2-Phosphoglycolate + 3-Phospho-D-glycerate. Reaction R03140. No gene is listed for this step.
2. 2-Phosphoglycolate => Glycolate. 2-Phosphoglycolate + H2O <=> Glycolate + Orthophosphate (R01334, EC 3.1.3.18). Catalysed by phosphoglycolate phosphatase: gph (AWOD_I_0313).
3. Glycolate + Oxygen <=> Glyoxylate + Hydrogen peroxide. Reaction R00475. No gene is listed for this step.
4. Hydrogen peroxide => Oxygen. 2 Hydrogen peroxide <=> Oxygen + 2 H2O (R00009, EC 1.11.1.6). Catalysed by catalase: catA (AWOD_II_0020).
5. From the product of step 3: Glyoxylate + L-Glutamate => 2-Oxoglutarate + Glycine. Glycine + 2-Oxoglutarate <=> Glyoxylate + L-Glutamate (R00372, EC 2.6.1.44). Catalysed by alanine-glyoxylate transaminase / serine-glyoxylate transaminase / serine-pyruvate transaminase: AWOD_I_2334.
  Alternative to step 5: Glyoxylate => Glycine. L-Alanine + Glyoxylate <=> Pyruvate + Glycine (R00369, EC 2.6.1.44). Catalysed by alanine-glyoxylate transaminase / serine-glyoxylate transaminase / serine-pyruvate transaminase: AWOD_I_2334.
6. Glycine => L-Serine. 5,10-Methylenetetrahydrofolate + Glycine + H2O <=> Tetrahydrofolate + L-Serine (R00945, EC 2.1.2.1). Catalysed by glycine hydroxymethyltransferase: glyA (AWOD_I_0664).
7. L-Serine + Glyoxylate <=> Hydroxypyruvate + Glycine (R00588, EC 2.6.1.45). Catalysed by alanine-glyoxylate transaminase / serine-glyoxylate transaminase / serine-pyruvate transaminase: AWOD_I_2334.
8. Hydroxypyruvate => D-Glycerate. Reaction R01388 or R01392. No gene is listed for this step.
9. D-Glycerate => 3-Phospho-D-glycerate. Reaction R01514. No gene is listed for this step.
10. From the product of step 7: Glycine => Ammonia. Glycine + Tetrahydrofolate + NAD+ <=> 5,10-Methylenetetrahydrofolate + Ammonia + CO2 + NADH + H+ (R01221, EC 1.4.1.27). Catalysed by glycine cleavage system P protein (glycine dehydrogenase): gcvP (AWOD_II_0445); dihydrolipoyl dehydrogenase: lpdA (AWOD_I_0418), AWOD_I_0299; glycine cleavage system T protein (aminomethyltransferase): AWOD_II_0448; glycine cleavage system H protein: gcvH (AWOD_II_0446).

## Further reactions
  Formate <=> CO2. Formate + NAD+ <=> H+ + CO2 + NADH (R00519, EC 1.17.1.9). Catalysed by formate dehydrogenase major subunit: fdhA (AWOD_I_1272), AWOD_II_0261; formate dehydrogenase iron-sulfur subunit: fdhB (AWOD_I_1273); formate dehydrogenase subunit gamma: fdnI (AWOD_I_1274).
  L-Glutamate => L-Glutamine. ATP + L-Glutamate + Ammonia <=> ADP + Orthophosphate + L-Glutamine (R00253, EC 6.3.1.2). Catalysed by glutamine synthetase: glnA (AWOD_I_0097).
  D-Glycerate => 2-Phospho-D-glycerate. D-Glycerate + ATP <=> 2-Phospho-D-glycerate + ADP (R08572, EC 2.7.1.165). Catalysed by glycerate 2-kinase: glxK (AWOD_I_0438).
  Acetate => Acetyl-CoA. ATP + Acetate + CoA <=> AMP + Diphosphate + Acetyl-CoA (R00235, EC 6.2.1.1). Catalysed by acetyl-CoA synthetase: acs (AWOD_I_2480).
  4-Hydroxy-2-oxoglutarate <=> Pyruvate + Glyoxylate (R00470, EC 4.1.3.42). Catalysed by 2-dehydro-3-deoxyphosphogluconate aldolase / (4S)-4-hydroxy-2-oxoglutarate aldolase: eda (AWOD_I_0091), AWOD_II_1154.
  N-Formylderivatives => Formate. 10-Formyltetrahydrofolate + H2O <=> Formate + Tetrahydrofolate (R00944, EC 3.5.1.10). Catalysed by formyltetrahydrofolate deformylase: purU (AWOD_I_1832).

## Compounds on the reference map, across all species
Oxygen; CO2; Ammonia; Pyruvate; Acetyl-CoA; L-Glutamate; 2-Oxoglutarate; Hydrogen peroxide; Acetate; Oxaloacetate; Glycine; Succinate; Glyoxylate; Formate; L-Glutamine; L-Serine; Succinyl-CoA; Propanoyl-CoA; Glycerone phosphate; Butanoyl-CoA; (S)-Malate; Citrate; Glycolate; Hydroxypyruvate; 3-Phospho-D-glycerate; Oxalate; D-Glycerate; Glycolaldehyde; Isocitrate; Oxalyl-CoA; Acetoacetyl-CoA; cis-Aconitate; meso-Tartaric acid; 2-Phospho-D-glycerate; (S)-Methylmalonyl-CoA; Formyl-CoA; Crotonoyl-CoA; Pentanoyl-CoA; (R,R)-Tartaric acid; Dihydroxyfumarate; 2-Phosphoglycolate; 4-Hydroxy-2-oxoglutarate; 2-Hydroxy-3-oxopropanoate; D-Ribulose 1,5-bisphosphate; (R)-Methylmalonyl-CoA; Ethylene glycol; Mesaconate; 3-Ethylmalate; 3-Oxalomalate; 3-Propylmalate; Formyl phosphate; 2-Hydroxy-3-oxoadipate; 2-Hydroxy-3-oxosuccinate; trans-2,3-Epoxysuccinate; (R)-3-Hydroxybutanoyl-CoA; L-threo-3-Methylaspartate; L-Malyl-CoA; L-erythro-3-Methylmalyl-CoA; 2-Methylfumaryl-CoA; N-Formylderivatives; (2S)-Ethylmalonyl-CoA; (2S)-Methylsuccinyl-CoA; (2R)-Ethylmalonyl-CoA; D-Ribulose 1-phosphate

## Modules complete in this genome
  Glyoxylate cycle (M00012)
  Glycine cleavage system (M00621)

## Related pathways
  Glycolysis / Gluconeogenesis; Citrate cycle (TCA cycle); Pentose phosphate pathway; Ascorbate and aldarate metabolism; Fatty acid degradation; Purine metabolism; Alanine, aspartate and glutamate metabolism; Glycine, serine and threonine metabolism; Pyruvate metabolism; Carbon fixation by Calvin cycle; Vitamin B6 metabolism; Nitrogen metabolism
